Pathway: Flavonoid biosynthesis - Oryza brachyantha (malo sina)
KEGG pathway obr00941
Organism: Oryza brachyantha (malo sina) (Eukaryotes > Plants > Monocots > Grass family)
Derived from the reference map by orthology, which does not show that the pathway is active here.
Class: Metabolism > Biosynthesis of other secondary metabolites

[Flavonoid biosynthesis, naringenin => pelargonidin (module M00138, complete in this genome)]
Step 1: Naringenin => Dihydrokaempferol. Naringenin + 2-Oxoglutarate + Oxygen <=> Dihydrokaempferol + Succinate + CO2 (R02444, EC 1.14.11.9). Catalysed by naringenin 3-dioxygenase: 102719670.
Step 2: Dihydrokaempferol => cis-3,4-Leucopelargonidin. cis-3,4-Leucopelargonidin + NADP+ <=> Dihydrokaempferol + NADPH + H+ (R03123, EC 1.1.1.219). Catalysed by bifunctional dihydroflavonol 4-reductase/flavanone 4-reductase: 102721875.
Step 3: cis-3,4-Leucopelargonidin => Pelargonidin. cis-3,4-Leucopelargonidin + 2-Oxoglutarate + Oxygen <=> Pelargonidin + Succinate + CO2 + 2 H2O (R04276, EC 1.14.20.4). Catalysed by anthocyanidin synthase: 102706901, 121053936.

[Flavanone biosynthesis, p-coumaroyl-CoA => liquiritigenin (module M00940, partly present)]
Step 1: p-Coumaroyl-CoA => Isoliquiritigenin. p-Coumaroyl-CoA + 3 Malonyl-CoA + NADPH + H+ <=> Isoliquiritigenin + 4 CoA + 3 CO2 + NADP+ + H2O (R06568, EC 2.3.1.170). Catalysed by chalcone synthase: 102701691, 102700750.
Step 2: Isoliquiritigenin <=> Liquiritigenin (R06556, EC 5.5.1.6). Catalysed by chalcone isomerase: 102709632, 102722986, 102704469.

[Further reactions]
  Naringenin => Eriodictyol. Naringenin + [Reduced NADPH---hemoprotein reductase] + Oxygen <=> Eriodictyol + [Oxidized NADPH---hemoprotein reductase] + H2O (R02442, EC 1.14.14.81, 1.14.14.82). Catalysed by flavonoid 3'-monooxygenase: 102716721, 102704205; flavonoid 3',5'-hydroxylase: 102721818.
  Luteolin => Tricetin. Luteolin + [Reduced NADPH---hemoprotein reductase] + Oxygen <=> Tricetin + [Oxidized NADPH---hemoprotein reductase] + H2O (R10260, EC 1.14.14.81). Catalysed by flavonoid 3',5'-hydroxylase: 102721818.
  Eriodictyol => Taxifolin. Eriodictyol + 2-Oxoglutarate + Oxygen <=> Taxifolin + Succinate + CO2 (R03640, EC 1.14.11.9). Catalysed by naringenin 3-dioxygenase: 102719670.
  Taxifolin => Quercetin. Taxifolin + 2-Oxoglutarate + Oxygen <=> Quercetin + Succinate + CO2 + H2O (R02160, EC 1.14.20.6). Catalysed by flavonol synthase: 102712047.
  Quercetin => Myricetin. Quercetin + [Reduced NADPH---hemoprotein reductase] + Oxygen <=> Myricetin + [Oxidized NADPH---hemoprotein reductase] + H2O (R10258, EC 1.14.14.81). Catalysed by flavonoid 3',5'-hydroxylase: 102721818.
  Taxifolin => Leucocyanidin. Leucocyanidin + NADP+ <=> Taxifolin + NADPH + H+ (R03636, EC 1.1.1.219). Catalysed by bifunctional dihydroflavonol 4-reductase/flavanone 4-reductase: 102721875.
  Leucocyanidin => Cyanidin. Cyanidin + Succinate + CO2 + 2 H2O <=> Leucocyanidin + 2-Oxoglutarate + Oxygen + H+ (R05036, EC 1.14.20.4). Catalysed by anthocyanidin synthase: 102706901, 121053936.
  Cyanidin => (-)-Epicatechin. (-)-Epicatechin + 2 NADP+ <=> Cyanidin + 2 NADPH + H+ (R06542, EC 1.3.1.77). Catalysed by anthocyanidin reductase: 102716961, 102717241, 102705034.
  Leucocyanidin => Taxifolin. Leucocyanidin + 2-Oxoglutarate + Oxygen <=> Taxifolin + Succinate + CO2 + H2O (R05723, EC 1.14.20.4). Catalysed by anthocyanidin synthase: 102706901, 121053936.
  Taxifolin => Dihydromyricetin. Taxifolin + [Reduced NADPH---hemoprotein reductase] + Oxygen <=> Dihydromyricetin + [Oxidized NADPH---hemoprotein reductase] + H2O (R03639, EC 1.14.14.81). Catalysed by flavonoid 3',5'-hydroxylase: 102721818.
  Dihydromyricetin => Leucodelphinidin. Leucodelphinidin + NADP+ <=> Dihydromyricetin + NADPH + H+ (R05038, EC 1.1.1.219). Catalysed by bifunctional dihydroflavonol 4-reductase/flavanone 4-reductase: 102721875.
  Leucodelphinidin => Delphinidin. Delphinidin + Succinate + CO2 + 2 H2O <=> Leucodelphinidin + 2-Oxoglutarate + Oxygen + H+ (R05037, EC 1.14.20.4). Catalysed by anthocyanidin synthase: 102706901, 121053936.
  Delphinidin => (-)-Epigallocatechin. (-)-Epigallocatechin + 2 NADP+ <=> Delphinidin + 2 NADPH + H+ (R06543, EC 1.3.1.77). Catalysed by anthocyanidin reductase: 102716961, 102717241, 102705034.
  Leucodelphinidin => (+)-Gallocatechin. Leucodelphinidin + NADPH + H+ <=> (+)-Gallocatechin + NADP+ + H2O (R06533, EC 1.17.1.3). Catalysed by leucoanthocyanidin reductase: 102717501.
  Dihydromyricetin => Myricetin. Dihydromyricetin + 2-Oxoglutarate + Oxygen <=> Myricetin + Succinate + CO2 + H2O (R06539, EC 1.14.20.6). Catalysed by flavonol synthase: 102712047.
  Leucocyanidin => (+)-Catechin. Leucocyanidin + NADPH + H+ <=> (+)-Catechin + NADP+ + H2O (R06532, EC 1.17.1.3). Catalysed by leucoanthocyanidin reductase: 102717501.
  Eriodictyol => Luteoforol. Luteoforol + NADP+ <=> Eriodictyol + NADPH + H+ (R04901, EC 1.1.1.234). Catalysed by bifunctional dihydroflavonol 4-reductase/flavanone 4-reductase: 102721875.
  Eriodictyol => Pentahydroxyflavanone. Eriodictyol + [Reduced NADPH---hemoprotein reductase] + Oxygen <=> Pentahydroxyflavanone + [Oxidized NADPH---hemoprotein reductase] + H2O (R04902, EC 1.14.14.81). Catalysed by flavonoid 3',5'-hydroxylase: 102721818.
  Pentahydroxyflavanone => Dihydromyricetin. Pentahydroxyflavanone + 2-Oxoglutarate + Oxygen <=> Dihydromyricetin + Succinate + CO2 (R05039, EC 1.14.11.9). Catalysed by naringenin 3-dioxygenase: 102719670.
  Eriodictyol => Luteolin. Eriodictyol + [Reduced NADPH---hemoprotein reductase] + Oxygen <=> Luteolin + [Oxidized NADPH---hemoprotein reductase] + 2 H2O (R12279, EC 1.14.19.76). Catalysed by flavone synthase II: 102716963, 102714554.
  Apigenin => Luteolin. Apigenin + [Reduced NADPH---hemoprotein reductase] + Oxygen <=> Luteolin + [Oxidized NADPH---hemoprotein reductase] + H2O (R06537, EC 1.14.14.81, 1.14.14.82). Catalysed by flavonoid 3'-monooxygenase: 102716721, 102704205; flavonoid 3',5'-hydroxylase: 102721818.
  Naringenin => Apiforol. Naringenin + NADPH + H+ <=> Apiforol + NADP+ (R06610, EC 1.1.1.234). Catalysed by bifunctional dihydroflavonol 4-reductase/flavanone 4-reductase: 102721875.
  Naringenin => Apigenin. Naringenin + [Reduced NADPH---hemoprotein reductase] + Oxygen <=> Apigenin + [Oxidized NADPH---hemoprotein reductase] + 2 H2O (R12278, EC 1.14.19.76). Catalysed by flavone synthase II: 102716963, 102714554.
  Dihydrokaempferol => Taxifolin. Dihydrokaempferol + [Reduced NADPH---hemoprotein reductase] + Oxygen <=> Taxifolin + [Oxidized NADPH---hemoprotein reductase] + H2O (R03124, EC 1.14.14.81, 1.14.14.82). Catalysed by flavonoid 3'-monooxygenase: 102716721, 102704205; flavonoid 3',5'-hydroxylase: 102721818.
  Dihydrokaempferol => Kaempferol. Dihydrokaempferol + 2-Oxoglutarate + Oxygen <=> Kaempferol + Succinate + CO2 + H2O (R03126, EC 1.14.20.6). Catalysed by flavonol synthase: 102712047.
  Kaempferol => Quercetin. Kaempferol + [Reduced NADPH---hemoprotein reductase] + Oxygen <=> Quercetin + [Oxidized NADPH---hemoprotein reductase] + H2O (R06538, EC 1.14.14.81, 1.14.14.82). Catalysed by flavonoid 3'-monooxygenase: 102716721, 102704205; flavonoid 3',5'-hydroxylase: 102721818.
  cis-3,4-Leucopelargonidin => Dihydrokaempferol. cis-3,4-Leucopelargonidin + 2-Oxoglutarate + Oxygen <=> Dihydrokaempferol + Succinate + CO2 + H2O (R06540, EC 1.14.20.4). Catalysed by anthocyanidin synthase: 102706901, 121053936.
  cis-3,4-Leucopelargonidin => Afzelechin. cis-3,4-Leucopelargonidin + NADPH + H+ <=> Afzelechin + NADP+ + H2O (R06615, EC 1.17.1.3). Catalysed by leucoanthocyanidin reductase: 102717501.
  Pelargonidin => (-)-Epiafzelechin. (-)-Epiafzelechin + 2 NADP+ <=> Pelargonidin + 2 NADPH + H+ (R06541, EC 1.3.1.77). Catalysed by anthocyanidin reductase: 102716961, 102717241, 102705034.
  p-Coumaroyl-CoA => Naringenin chalcone. p-Coumaroyl-CoA + 3 Malonyl-CoA <=> Naringenin chalcone + 4 CoA + 3 CO2 (R01613, EC 2.3.1.74). Catalysed by chalcone synthase: 102701691, 102700750.
  Naringenin chalcone => Naringenin. Naringenin <=> Naringenin chalcone (R02446, EC 5.5.1.6). Catalysed by chalcone isomerase: 102709632, 102722986, 102704469.
  p-Coumaroyl-CoA => 4-Coumaroylshikimate. p-Coumaroyl-CoA + Shikimate <=> CoA + 4-Coumaroylshikimate (R02416, EC 2.3.1.133). Catalysed by shikimate O-hydroxycinnamoyltransferase: 102708856, 102721456, 102722024, 102703982, 102710618.
  4-Coumaroylshikimate => 5-O-Caffeoylshikimic acid. 4-Coumaroylshikimate + [Reduced NADPH---hemoprotein reductase] + Oxygen <=> 5-O-Caffeoylshikimic acid + [Oxidized NADPH---hemoprotein reductase] + H2O (R06582, EC 1.14.14.96). Catalysed by 5-O-(4-coumaroyl)-D-quinate 3'-monooxygenase: 102712257.
  5-O-Caffeoylshikimic acid => Caffeoyl-CoA. 5-O-Caffeoylshikimic acid + CoA <=> Caffeoyl-CoA + Shikimate (R07433, EC 2.3.1.133). Catalysed by shikimate O-hydroxycinnamoyltransferase: 102708856, 102721456, 102722024, 102703982, 102710618.
  Caffeoyl-CoA => Feruloyl-CoA. S-Adenosyl-L-methionine + Caffeoyl-CoA <=> S-Adenosyl-L-homocysteine + Feruloyl-CoA (R01942, EC 2.1.1.104). Catalysed by caffeoyl-CoA O-methyltransferase: 102714018, 102704446.
  Feruloyl-CoA => Homoeriodictyol chalcone. Feruloyl-CoA + 3 Malonyl-CoA <=> Homoeriodictyol chalcone + 4 CoA + 3 CO2 (R07989, EC 2.3.1.74). Catalysed by chalcone synthase: 102701691, 102700750.
  Caffeoyl-CoA => Eriodictyol chalcone. Caffeoyl-CoA + 3 Malonyl-CoA <=> Eriodictyol chalcone + 4 CoA + 3 CO2 (R07988, EC 2.3.1.74). Catalysed by chalcone synthase: 102701691, 102700750.
  p-Coumaroyl-CoA => p-Coumaroyl quinic acid. p-Coumaroyl-CoA + Quinate <=> CoA + p-Coumaroyl quinic acid (R07432, EC 2.3.1.133). Catalysed by shikimate O-hydroxycinnamoyltransferase: 102708856, 102721456, 102722024, 102703982, 102710618.
  p-Coumaroyl quinic acid => Chlorogenate. p-Coumaroyl quinic acid + [Reduced NADPH---hemoprotein reductase] + Oxygen <=> Chlorogenate + [Oxidized NADPH---hemoprotein reductase] + H2O (R04342, EC 1.14.14.96). Catalysed by 5-O-(4-coumaroyl)-D-quinate 3'-monooxygenase: 102712257.
  Chlorogenate => Caffeoyl-CoA. Caffeoyl-CoA + Quinate <=> CoA + Chlorogenate (R01945, EC 2.3.1.133). Catalysed by shikimate O-hydroxycinnamoyltransferase: 102708856, 102721456, 102722024, 102703982, 102710618.
  Dihydro-4-coumaroyl-CoA => Phloretin. Dihydro-4-coumaroyl-CoA + 3 Malonyl-CoA <=> Phloretin + 4 CoA + 3 CO2 (R12117, EC 2.3.1.74). Catalysed by chalcone synthase: 102701691, 102700750.
  Butein <=> Butin (R07995, EC 5.5.1.6). Catalysed by chalcone isomerase: 102709632, 102722986, 102704469.
  Butin => Fustin. Butin + 2-Oxoglutarate + Oxygen <=> Fustin + Succinate + CO2 (R07997, EC 1.14.11.9). Catalysed by naringenin 3-dioxygenase: 102719670.
  Fustin => Fisetinidol-4beta-ol. Fisetinidol-4beta-ol + NADP+ <=> Fustin + NADPH + H+ (R07999, EC 1.1.1.219). Catalysed by bifunctional dihydroflavonol 4-reductase/flavanone 4-reductase: 102721875.
  Liquiritigenin => Garbanzol. Liquiritigenin + 2-Oxoglutarate + Oxygen <=> Garbanzol + Succinate + CO2 (R07996, EC 1.14.11.9). Catalysed by naringenin 3-dioxygenase: 102719670.
  Garbanzol => 5-Deoxyleucopelargonidin. 5-Deoxyleucopelargonidin + NADP+ <=> Garbanzol + NADPH + H+ (R07998, EC 1.1.1.219). Catalysed by bifunctional dihydroflavonol 4-reductase/flavanone 4-reductase: 102721875.
  Garbanzol => Fustin. Garbanzol + [Reduced NADPH---hemoprotein reductase] + Oxygen <=> Fustin + [Oxidized NADPH---hemoprotein reductase] + H2O (R08032, EC 1.14.14.82). Catalysed by flavonoid 3'-monooxygenase: 102716721, 102704205.
  Liquiritigenin => Butin. Liquiritigenin + [Reduced NADPH---hemoprotein reductase] + Oxygen <=> Butin + [Oxidized NADPH---hemoprotein reductase] + H2O (R08002, EC 1.14.14.82). Catalysed by flavonoid 3'-monooxygenase: 102716721, 102704205.
  Cinnamoyl-CoA => Pinocembrin chalcone. Cinnamoyl-CoA + 3 Malonyl-CoA <=> Pinocembrin chalcone + 4 CoA + 3 CO2 (R07987, EC 2.3.1.74). Catalysed by chalcone synthase: 102701691, 102700750.
  Pinocembrin chalcone <=> Pinocembrin (R07990, EC 5.5.1.6). Catalysed by chalcone isomerase: 102709632, 102722986, 102704469.
  Pinocembrin => Pinobanksin. Pinocembrin + 2-Oxoglutarate + Oxygen <=> Pinobanksin + Succinate + CO2 (R07993, EC 1.14.11.9). Catalysed by naringenin 3-dioxygenase: 102719670.
  Pinobanksin => Galangin. Pinobanksin + 2-Oxoglutarate + Oxygen <=> Galangin + Succinate + CO2 + H2O (R08082, EC 1.14.20.6). Catalysed by flavonol synthase: 102712047.
  Cinnamoyl-CoA => p-Coumaroyl-CoA. Cinnamoyl-CoA + [Reduced NADPH---hemoprotein reductase] + Oxygen <=> p-Coumaroyl-CoA + [Oxidized NADPH---hemoprotein reductase] + H2O (R08815, EC 1.14.14.91). Catalysed by trans-cinnamate 4-monooxygenase: 102720675, 102720399, 102710874.

[Modules complete in this genome]
  Flavanone biosynthesis, phenylalanine => naringenin (M00137)
  Flavonoid biosynthesis, naringenin => pelargonidin (M00138)
